Pathway: beta-Alanine metabolism - Sulfitobacter alexandrii
KEGG pathway suam00410
Organism: Sulfitobacter alexandrii (Prokaryotes > Bacteria > Alphaproteobacteria > Sulfitobacter)
Derived from the reference map by orthology, which does not show that the pathway is active here.
Class: Metabolism > Metabolism of other amino acids

Pyrimidine degradation, uracil => beta-alanine, thymine => 3-aminoisobutanoate (module M00046, complete in this genome)
Step 1: Uracil <=> 5,6-Dihydrouracil. 5,6-Dihydrouracil + NAD+ <=> Uracil + NADH + H+ (R00977, EC 1.3.1.1). Catalysed by dihydropyrimidine dehydrogenase (NAD+) subunit PreT: BOO69_15430; dihydropyrimidine dehydrogenase (NAD+) subunit PreA: BOO69_15420.
Step 2: 5,6-Dihydrouracil <=> 3-Ureidopropionate. 5,6-Dihydrouracil + H2O <=> 3-Ureidopropionate (R02269, EC 3.5.2.2). Catalysed by dihydropyrimidinase: BOO69_15395, BOO69_20375.
Step 3: 3-Ureidopropionate <=> beta-Alanine. 3-Ureidopropionate + H2O <=> beta-Alanine + CO2 + Ammonia (R00905, EC 3.5.1.6). Catalysed by beta-ureidopropionase / N-carbamoyl-L-amino-acid hydrolase: BOO69_15405, BOO69_16275.
Step 4: New starting compound: Thymine => (R)-5,6-Dihydrothymine. (R)-5,6-Dihydrothymine + NAD+ <=> Thymine + NADH + H+ (R11026, EC 1.3.1.1). Catalysed by dihydropyrimidine dehydrogenase (NAD+) subunit PreT: BOO69_15430; dihydropyrimidine dehydrogenase (NAD+) subunit PreA: BOO69_15420.
Step 5: (R)-5,6-Dihydrothymine => (R)-3-Ureidoisobutyrate. (R)-5,6-Dihydrothymine + H2O <=> (R)-3-Ureidoisobutyrate (R03055, EC 3.5.2.2). Catalysed by dihydropyrimidinase: BOO69_15395, BOO69_20375.
Step 6: (R)-3-Ureidoisobutyrate => (R)-3-Amino-2-methylpropanoate. (R)-3-Ureidoisobutyrate + H2O <=> (R)-3-Amino-2-methylpropanoate + CO2 + Ammonia (R04666, EC 3.5.1.6). Catalysed by beta-ureidopropionase / N-carbamoyl-L-amino-acid hydrolase: BOO69_15405, BOO69_16275.

Further reactions
* Propenoyl-CoA <=> 3-Hydroxypropionyl-CoA. 3-Hydroxypropionyl-CoA <=> Propenoyl-CoA + H2O (R03045, EC 4.2.1.17). Catalysed by 3-hydroxyacyl-CoA dehydrogenase / enoyl-CoA hydratase / 3-hydroxybutyryl-CoA epimerase: BOO69_04340, BOO69_15080.
* 3-Oxopropanoate => Acetyl-CoA. 3-Oxopropanoate + CoA + NAD+ <=> Acetyl-CoA + CO2 + NADH + H+ (R00705, EC 1.2.1.18, 1.2.1.27). Catalysed by malonate-semialdehyde dehydrogenase (acetylating) / methylmalonate-semialdehyde dehydrogenase: BOO69_10435.
* 3-Oxopropanoate => Acetyl-CoA. 3-Oxopropanoate + CoA + NADP+ <=> Acetyl-CoA + CO2 + NADPH + H+ (R00706, EC 1.2.1.18). Catalysed by malonate-semialdehyde dehydrogenase (acetylating) / methylmalonate-semialdehyde dehydrogenase: BOO69_10435.
* beta-Alanine <=> 3-Oxopropanoate. beta-Alanine + 2-Oxoglutarate <=> 3-Oxopropanoate + L-Glutamate (R00908, EC 2.6.1.19). Catalysed by 4-aminobutyrate aminotransferase / (S)-3-amino-2-methylpropionate transaminase / 5-aminovalerate transaminase: BOO69_00115.
* beta-Alanine => Pantothenate. ATP + (R)-Pantoate + beta-Alanine <=> AMP + Diphosphate + Pantothenate (R02473, EC 6.3.2.1). Catalysed by pantoate--beta-alanine ligase: BOO69_22070.
* 3-Aminopropanal => beta-Alanine. 3-Aminopropanal + NAD+ + H2O <=> beta-Alanine + NADH + H+ (R00904, EC 1.2.1.3). Catalysed by aldehyde dehydrogenase (NAD+): BOO69_16395, BOO69_16530.
* 4-Aminobutyraldehyde => 4-Aminobutanoate. 4-Aminobutyraldehyde + NAD+ + H2O <=> 4-Aminobutanoate + NADH + H+ (R02549, EC 1.2.1.3). Catalysed by aldehyde dehydrogenase (NAD+): BOO69_16395, BOO69_16530.

Modules complete in this genome
* Pyrimidine degradation, uracil => beta-alanine, thymine => 3-aminoisobutanoate (M00046)
